EMBL GEMs Bacillus panaciterrae DSM 19096: Cell Envelope Biosynthesis
Organism: Bacillus panaciterrae DSM 19096
112 reactions and 50 genes.
The model file names no subsystems; reactions are grouped by the subsystem or pathway that their identifiers have in BiGG, VMH, KEGG or MetaCyc, so a group may be only a fragment of its pathway.

reaction | equation | compartment | EC | gene rule | PMID
3-oxoacyl-[acyl-carrier-protein] reductase (n-C4:0) | Acetoacetyl-ACP + H+ + NADPH <=> (3R)-3-Hydroxyacyl-[acyl-carrier protein] + NADP+ | cytosol | 1.1.1.100 | WP_028399047.1 or WP_028399368.1 or WP_028400095.1 or WP_028402200.1 or WP_051317147.1 or WP_081415112.1 | -
3-hydroxyacyl-[acyl-carrier-protein] dehydratase (n-C4:0) | (3R)-3-Hydroxyacyl-[acyl-carrier protein] => But-2-enoyl-[acyl-carrier protein] + H2O | cytosol | 4.2.1.58 | - | -
Enoyl-[acyl-carrier-protein] reductase (NADH) (n-C4:0) | But-2-enoyl-[acyl-carrier protein] + H+ + NADH => Butyryl-ACP (n-C4:0ACP) + NAD+ | cytosol | 2.3.1.- | WP_028398867.1 | -
3-oxoacyl-[acyl-carrier-protein] synthase (n-C6:0) | Butyryl-ACP (n-C4:0ACP) + H+ + Malonyl-[acyl-carrier protein] => 3-Oxohexanoyl-[acyl-carrier protein] + Acyl carrier protein + CO2 | cytosol | 2.3.1.86 | WP_028402117.1 | -
3-oxoacyl-[acyl-carrier-protein] reductase (n-C6:0) | 3-Oxohexanoyl-[acyl-carrier protein] + H+ + NADPH <=> (R)-3-Hydroxyhexanoyl-[acyl-carrier protein] + NADP+ | cytosol | 2.3.1.86 | WP_028399047.1 or WP_028399368.1 or WP_028400095.1 or WP_028402200.1 or WP_051317147.1 or WP_081415112.1 | -
3-hydroxyacyl-[acyl-carrier-protein] dehydratase (n-C6:0) | (R)-3-Hydroxyhexanoyl-[acyl-carrier protein] => H2O + Trans-Hex-2-enoyl-[acyl-carrier protein] | cytosol | 4.2.1.59 | - | -
Enoyl-[acyl-carrier-protein] reductase (NADH) (n-C6:0) | H+ + NADH + Trans-Hex-2-enoyl-[acyl-carrier protein] => Hexanoyl-ACP (n-C6:0ACP) + NAD+ | cytosol | 2.3.1.- | WP_028398867.1 | -
3-oxoacyl-[acyl-carrier-protein] synthase (n-C8:0) | H+ + Hexanoyl-ACP (n-C6:0ACP) + Malonyl-[acyl-carrier protein] => 3-Oxooctanoyl-[acyl-carrier protein] + Acyl carrier protein + CO2 | cytosol | 2.3.1.86 | WP_028402117.1 | -
3-oxoacyl-[acyl-carrier-protein] reductase (n-C8:0) | 3-Oxooctanoyl-[acyl-carrier protein] + H+ + NADPH <=> (R)-3-Hydroxyoctanoyl-[acyl-carrier protein] + NADP+ | cytosol | 2.3.1.86 | WP_028399047.1 or WP_028399368.1 or WP_028400095.1 or WP_028402200.1 or WP_051317147.1 or WP_081415112.1 | -
3-hydroxyacyl-[acyl-carrier-protein] dehydratase (n-C8:0) | (R)-3-Hydroxyoctanoyl-[acyl-carrier protein] => H2O + Trans-Oct-2-enoyl-[acyl-carrier protein] | cytosol | 4.2.1.59 | - | -
Enoyl-[acyl-carrier-protein] reductase (NADH) (n-C8:0) | H+ + NADH + Trans-Oct-2-enoyl-[acyl-carrier protein] => NAD+ + Octanoyl-ACP (n-C8:0ACP) | cytosol | 2.3.1.- | WP_028398867.1 | -
3-oxoacyl-[acyl-carrier-protein] synthase (n-C10:0) | H+ + Malonyl-[acyl-carrier protein] + Octanoyl-ACP (n-C8:0ACP) => 3-Oxodecanoyl-[acyl-carrier protein] + Acyl carrier protein + CO2 | cytosol | 2.3.1.86 | WP_028402117.1 | -
3-oxoacyl-[acyl-carrier-protein] reductase (n-C10:0) | 3-Oxodecanoyl-[acyl-carrier protein] + H+ + NADPH <=> (R)-3-Hydroxydecanoyl-[acyl-carrier protein] + NADP+ | cytosol | 2.3.1.86 | WP_028399047.1 or WP_028399368.1 or WP_028400095.1 or WP_028402200.1 or WP_051317147.1 or WP_081415112.1 | -
3-hydroxyacyl-[acyl-carrier-protein] dehydratase (n-C10:0) | (R)-3-Hydroxydecanoyl-[acyl-carrier protein] => H2O + Trans-Dec-2-enoyl-[acyl-carrier protein] | cytosol | 4.2.1.59 | - | -
Enoyl-[acyl-carrier-protein] reductase (NADH) (n-C10:0) | H+ + NADH + Trans-Dec-2-enoyl-[acyl-carrier protein] => Decanoyl-ACP (n-C10:0ACP) + NAD+ | cytosol | 2.3.1.- | WP_028398867.1 | -
3-oxoacyl-[acyl-carrier-protein] synthase (n-C12:0) | Decanoyl-ACP (n-C10:0ACP) + H+ + Malonyl-[acyl-carrier protein] => 3-Oxododecanoyl-[acyl-carrier protein] + Acyl carrier protein + CO2 | cytosol | 2.3.1.86 | WP_028402117.1 | -
3-oxoacyl-[acyl-carrier-protein] reductase (n-C12:0) | 3-Oxododecanoyl-[acyl-carrier protein] + H+ + NADPH <=> (R)-3-Hydroxydodecanoyl-[acyl-carrier protein] + NADP+ | cytosol | 2.3.1.86 | WP_028399047.1 or WP_028399368.1 or WP_028400095.1 or WP_028402200.1 or WP_051317147.1 or WP_081415112.1 | -
3-hydroxyacyl-[acyl-carrier-protein] dehydratase (n-C12:0) | (R)-3-Hydroxydodecanoyl-[acyl-carrier protein] => H2O + Trans-Dodec-2-enoyl-[acyl-carrier protein] | cytosol | 4.2.1.59 | - | -
Enoyl-[acyl-carrier-protein] reductase (NADH) (n-C12:0) | H+ + NADH + Trans-Dodec-2-enoyl-[acyl-carrier protein] => Dodecanoyl-ACP (n-C12:0ACP) + NAD+ | cytosol | 2.3.1.- | WP_028398867.1 | -
3-oxoacyl-[acyl-carrier-protein] synthase (n-C14:0) | Dodecanoyl-ACP (n-C12:0ACP) + H+ + Malonyl-[acyl-carrier protein] => 3-Oxotetradecanoyl-[acyl-carrier protein] + Acyl carrier protein + CO2 | cytosol | 2.3.1.86 | WP_028402117.1 | -
3-oxoacyl-[acyl-carrier-protein] reductase (n-C14:0) | 3-Oxotetradecanoyl-[acyl-carrier protein] + H+ + NADPH <=> (R)-3-Hydroxytetradecanoyl-[acyl-carrier protein] + NADP+ | cytosol | 2.3.1.86 | WP_028399047.1 or WP_028399368.1 or WP_028400095.1 or WP_028402200.1 or WP_051317147.1 or WP_081415112.1 | -
3-hydroxyacyl-[acyl-carrier-protein] dehydratase (n-C14:0) | (R)-3-Hydroxytetradecanoyl-[acyl-carrier protein] => H2O + Trans-Tetradec-2-enoyl-[acyl-carrier protein] | cytosol | 4.2.1.59 | - | -
Enoyl-[acyl-carrier-protein] reductase (NADH) (n-C14:0) | H+ + NADH + Trans-Tetradec-2-enoyl-[acyl-carrier protein] => Myristoyl-ACP (n-C14:0ACP) + NAD+ | cytosol | 2.3.1.- | WP_028398867.1 | -
3-oxoacyl-[acyl-carrier-protein] synthase (n-C16:0) | H+ + Malonyl-[acyl-carrier protein] + Myristoyl-ACP (n-C14:0ACP) => 3-Oxohexadecanoyl-[acyl-carrier protein] + Acyl carrier protein + CO2 | cytosol | 2.3.1.86 | WP_028402117.1 | -
3-oxoacyl-[acyl-carrier-protein] reductase (n-C16:0) | 3-Oxohexadecanoyl-[acyl-carrier protein] + H+ + NADPH <=> R-3-hydroxypalmitoyl-[acyl-carrier protein] + NADP+ | cytosol | 2.3.1.86 | WP_028399047.1 or WP_028399368.1 or WP_028400095.1 or WP_028402200.1 or WP_051317147.1 or WP_081415112.1 | -
3-hydroxyacyl-[acyl-carrier-protein] dehydratase (n-C16:0) | R-3-hydroxypalmitoyl-[acyl-carrier protein] => H2O + Trans-Hexadec-2-enoyl-[acyl-carrier protein] | cytosol | 4.2.1.59 | - | -
Enoyl-[acyl-carrier-protein] reductase (NADH) (n-C16:0) | H+ + NADH + Trans-Hexadec-2-enoyl-[acyl-carrier protein] => NAD+ + Palmitoyl-ACP (n-C16:0ACP) | cytosol | 1.3.1.9 | WP_028398867.1 | -
3-oxoacyl-[acyl-carrier-protein] synthase (n-C18:0) | H+ + Malonyl-[acyl-carrier protein] + Palmitoyl-ACP (n-C16:0ACP) => 3-Oxooctadecanoyl-[acyl-carrier protein] + Acyl carrier protein + CO2 | cytosol | 2.3.1.41 | WP_028402117.1 | -
3-oxoacyl-[acyl-carrier-protein] reductase (n-C18:0) | 3-Oxooctadecanoyl-[acyl-carrier protein] + H+ + NADPH <=> (R)-3-Hydroxyoctadecanoyl-[acyl-carrier protein] + NADP+ | cytosol | 1.1.1.100 | WP_028399047.1 or WP_028399368.1 or WP_028400095.1 or WP_028402200.1 or WP_051317147.1 or WP_081415112.1 | -
3-hydroxyacyl-[acyl-carrier-protein] dehydratase (n-C18:0) | (R)-3-Hydroxyoctadecanoyl-[acyl-carrier protein] => H2O + Trans-octadec-2-enoyl-[acyl-carrier protein] | cytosol | 4.2.1.61 | - | -
Enoyl-[acyl-carrier-protein] reductase (NADH) (n-C18:0) | H+ + NADH + Trans-octadec-2-enoyl-[acyl-carrier protein] => NAD+ + Octadecanoyl-ACP (n-C18:0ACP) | cytosol | 1.3.1.9 | WP_028398867.1 | -
Acyl-[acyl-carrier-protein] synthetase (n-C14:0) | Acyl carrier protein + ATP + Tetradecanoate (n-C14:0) => AMP + Myristoyl-ACP (n-C14:0ACP) + Diphosphate | cytosol | 6.2.1.20 | WP_028401403.1 | -
Acyl-[acyl-carrier-protein] synthetase  (n-C16:0) | Acyl carrier protein + ATP + Hexadecanoate (n-C16:0) => AMP + Palmitoyl-ACP (n-C16:0ACP) + Diphosphate | cytosol | 6.2.1.20 | WP_028401403.1 | -
Acyl-[acyl-carrier-protein] synthetase  (n-C16:1) | Acyl carrier protein + ATP + Hexadecenoate (n-C16:1) => AMP + Cis-hexadec-9-enoyl-[acyl-carrier protein] (n-C16:1) + Diphosphate | cytosol | - | WP_028401403.1 | -
3-oxoacyl-[acyl-carrier-protein] synthase (n-C18:1) | H+ + Cis-hexadec-9-enoyl-[acyl-carrier protein] (n-C16:1) + Malonyl-[acyl-carrier protein] => 3-oxo-cis-vacc-11-enoyl-[acyl-carrier protein] + Acyl carrier protein + CO2 | cytosol | 2.3.1.179 | WP_028402117.1 | -
3-oxoacyl-[acyl-carrier-protein] reductase (n-C18:1) | 3-oxo-cis-vacc-11-enoyl-[acyl-carrier protein] + H+ + NADPH => (R)-3-hydroxy-cis-vacc-11-enoyl-[acyl-carrier protein] + NADP+ | cytosol | 1.1.1.100 | WP_028399047.1 or WP_028399368.1 or WP_028400095.1 or WP_028402200.1 or WP_051317147.1 or WP_081415112.1 | -
3-hydroxyacyl-[acyl-carrier-protein] dehydratase (n-C18:1) | (R)-3-hydroxy-cis-vacc-11-enoyl-[acyl-carrier protein] => H2O + Trans-3-cis-11-vacceoyl-[acyl-carrier protein] | cytosol | 4.2.1.61 | - | -
Enoyl-[acyl-carrier-protein] reductase (NADH) (n-C18:1) | H+ + NADH + Trans-3-cis-11-vacceoyl-[acyl-carrier protein] => NAD+ + Cis-octadec-11-enoyl-[acyl-carrier protein] (n-C18:1) | cytosol | 1.3.1.9 | WP_028398867.1 | -
Acyl-[acyl-carrier-protein] synthetase  (n-C18:1) | Acyl carrier protein + ATP + Octadecenoate (n-C18:1) => AMP + Cis-octadec-11-enoyl-[acyl-carrier protein] (n-C18:1) + Diphosphate | cytosol | - | WP_028401403.1 | -
Acyl-[acyl-carrier-protein] synthetase  (n-C18:0) | Acyl carrier protein + ATP + Octadecanoate (n-C18:0) => AMP + Octadecanoyl-ACP (n-C18:0ACP) + Diphosphate | cytosol | 6.2.1.20 | WP_028401403.1 | -
Acyl-[acyl-carrier-protein] synthetase  (n-C12:0) | Acyl carrier protein + ATP + Dodecanoate (n-C12:0) => AMP + Dodecanoyl-ACP (n-C12:0ACP) + Diphosphate | cytosol | 6.2.1. | WP_028401403.1 | -
Acyl-[acyl-carrier-protein] synthetase  (n-C10:0) | Acyl carrier protein + ATP + Decanoate (n-C10:0) => AMP + Decanoyl-ACP (n-C10:0ACP) + Diphosphate | cytosol | 6.2.1.20 | WP_028401403.1 | -
Acyl-[acyl-carrier-protein] synthetase  (n-C8:0) | Acyl carrier protein + ATP + Octanoate (n-C8:0) => AMP + Octanoyl-ACP (n-C8:0ACP) + Diphosphate | cytosol | 6.2.1. | WP_028401403.1 | -
Fatty-acyl-ACP hydrolase | H2O + Octanoyl-ACP (n-C8:0ACP) => Acyl carrier protein + H+ + Octanoate (n-C8:0) | cytosol | 3.1.2.21 | - | -
Trans-2-decenoyl-ACP isomerase | Trans-Dec-2-enoyl-[acyl-carrier protein] <=> Cis-dec-3-enoyl-[acyl-carrier protein] (n-C10:1) | cytosol | - | - | -
3-oxoacyl-[acyl-carrier-protein] synthase (n-C12:1) | Cis-dec-3-enoyl-[acyl-carrier protein] (n-C10:1) + H+ + Malonyl-[acyl-carrier protein] => 3-oxo-cis-dodec-5-enoyl-[acyl-carrier protein] + Acyl carrier protein + CO2 | cytosol | 2.3.1.41 | WP_028402117.1 | -
3-oxoacyl-[acyl-carrier-protein] reductase (n-C12:1) | 3-oxo-cis-dodec-5-enoyl-[acyl-carrier protein] + H+ + NADPH => (R)-3-hydroxy-cis-dodec-5-enoyl-[acyl-carrier protein] + NADP+ | cytosol | 1.1.1.100 | WP_028399047.1 or WP_028399368.1 or WP_028400095.1 or WP_028402200.1 or WP_051317147.1 or WP_081415112.1 | -
3-hydroxyacyl-[acyl-carrier-protein] dehydratase (n-C12:1) | (R)-3-hydroxy-cis-dodec-5-enoyl-[acyl-carrier protein] => H2O + Trans-3-cis-5-dodecenoyl-[acyl-carrier protein] | cytosol | 4.2.1.61 | - | -
Enoyl-[acyl-carrier-protein] reductase (NADH) (n-C12:1) | H+ + NADH + Trans-3-cis-5-dodecenoyl-[acyl-carrier protein] => Cis-dodec-5-enoyl-[acyl-carrier protein] (n-C12:1) + NAD+ | cytosol | 1.3.1.9 | WP_028398867.1 | -
3-oxoacyl-[acyl-carrier-protein] synthase (n-C14:1) | Cis-dodec-5-enoyl-[acyl-carrier protein] (n-C12:1) + H+ + Malonyl-[acyl-carrier protein] => 3-oxo-cis-myristol-7-eoyl-[acyl-carrier protein] + Acyl carrier protein + CO2 | cytosol | 2.3.1.41 | WP_028402117.1 | -
3-oxoacyl-[acyl-carrier-protein] reductase (n-C14:1) | 3-oxo-cis-myristol-7-eoyl-[acyl-carrier protein] + H+ + NADPH => (R)-3-hydroxy-cis-myristol-7-eoyl-[acyl-carrier protein] + NADP+ | cytosol | 1.1.1.100 | WP_028399047.1 or WP_028399368.1 or WP_028400095.1 or WP_028402200.1 or WP_051317147.1 or WP_081415112.1 | -
3-hydroxyacyl-[acyl-carrier-protein] dehydratase (n-C14:1) | (R)-3-hydroxy-cis-myristol-7-eoyl-[acyl-carrier protein] => H2O + Trans-3-cis-7-myristoleoyl-[acyl-carrier protein] | cytosol | 4.2.1.61 | - | -
Enoyl-[acyl-carrier-protein] reductase (NADH) (n-C14:1) | H+ + NADH + Trans-3-cis-7-myristoleoyl-[acyl-carrier protein] => NAD+ + Cis-tetradec-7-enoyl-[acyl-carrier protein] (n-C14:1) | cytosol | 1.3.1.9 | WP_028398867.1 | -
3-oxoacyl-[acyl-carrier-protein] synthase (n-C16:1) | H+ + Malonyl-[acyl-carrier protein] + Cis-tetradec-7-enoyl-[acyl-carrier protein] (n-C14:1) => 3-oxo-cis-palm-9-eoyl-[acyl-carrier protein] + Acyl carrier protein + CO2 | cytosol | 2.3.1.41 | WP_028402117.1 | -
3-oxoacyl-[acyl-carrier-protein] reductase (n-C16:1) | 3-oxo-cis-palm-9-eoyl-[acyl-carrier protein] + H+ + NADPH => (R)-3-hydroxy-cis-palm-9-eoyl-[acyl-carrier protein] + NADP+ | cytosol | 1.1.1.100 | WP_028399047.1 or WP_028399368.1 or WP_028400095.1 or WP_028402200.1 or WP_051317147.1 or WP_081415112.1 | -
3-hydroxyacyl-[acyl-carrier-protein] dehydratase (n-C16:1) | (R)-3-hydroxy-cis-palm-9-eoyl-[acyl-carrier protein] => H2O + Trans-3-cis-9-palmitoleoyl-[acyl-carrier protein] | cytosol | 4.2.1.61 | - | -
Enoyl-[acyl-carrier-protein] reductase (NADH) (n-C16:1) | H+ + NADH + Trans-3-cis-9-palmitoleoyl-[acyl-carrier protein] => Cis-hexadec-9-enoyl-[acyl-carrier protein] (n-C16:1) + NAD+ | cytosol | 1.3.1.9 | WP_028398867.1 | -
D-alanine-D-alanine ligase (reversible) | 2 D-Alanine + ATP <=> ADP + D-Alanyl-D-alanine + H+ + Phosphate | cytosol | 6.3.2.4 | WP_028402828.1 or WP_034671042.1 | -
UDP-N-acetylmuramoyl-L-alanyl-D-glutamyl-meso-2,6-diaminopimeloyl-D-alanyl-D-alanine synthetase | D-Alanyl-D-alanine + ATP + UDP-N-acetylmuramoyl-L-alanyl-D-gamma-glutamyl-meso-2,6-diaminopimelate => ADP + H+ + Phosphate + UDP-N-acetylmuramoyl-L-alanyl-D-glutamyl-meso-2,6-diaminopimeloyl-D-alanyl-D-alanine | cytosol | 6.3.2.10 | WP_028399424.1 or WP_028401271.1 | -
Phospho-N-acetylmuramoyl-pentapeptide-transferase (meso-2,6-diaminopimelate) | Undecaprenyl phosphate + UDP-N-acetylmuramoyl-L-alanyl-D-glutamyl-meso-2,6-diaminopimeloyl-D-alanyl-D-alanine => Undecaprenyl-diphospho-N-acetylmuramoyl-L-alanyl-D-glutamyl-meso-2,6-diaminopimeloyl-D-alanyl-D-alanine + UMP | cytosol | 2.7.8.13 | WP_028398915.1 | -
UDP-N-acetylglucosamine-N-acetylmuramyl-(pentapeptide)pyrophosphoryl-undecaprenol N-acetylglucosamine transferase | UDP-N-acetyl-D-glucosamine + Undecaprenyl-diphospho-N-acetylmuramoyl-L-alanyl-D-glutamyl-meso-2,6-diaminopimeloyl-D-alanyl-D-alanine => H+ + Undecaprenyl-diphospho-N-acetylmuramoyl-(N-acetylglucosamine)-L-ala-D-glu-meso-2,6-diaminopimeloyl-D-ala-D-ala + UDP | cytosol | 2.4.1.227 | WP_028399197.1 or WP_051316961.1 | -
PBP substrate translocator | Undecaprenyl-diphospho-N-acetylmuramoyl-(N-acetylglucosamine)-L-ala-D-glu-meso-2,6-diaminopimeloyl-D-ala-D-ala [cytosol] <=> Undecaprenyl-diphospho-N-acetylmuramoyl-(N-acetylglucosamine)-L-ala-D-glu-meso-2,6-diaminopimeloyl-D-ala-D-ala [extracellular space] | several | - | WP_028398920.1 | -
Murein polymerizing transglycosylase 2 (three linked units) | Two linked disacharide pentapeptide murein units (uncrosslinked, middle of chain) + Undecaprenyl-diphospho-N-acetylmuramoyl-(N-acetylglucosamine)-L-ala-D-glu-meso-2,6-diaminopimeloyl-D-ala-D-ala => H+ + Three linked disacharide pentapeptide murein units (uncrosslinked, middle of chain) + Undecaprenyl diphosphate | extracellular space | - | WP_081415072.1 | -
Murein crosslinking transpeptidase 1A:(A2pm->D-ala) (periplasm) | Three linked disacharide pentapeptide murein units (uncrosslinked, middle of chain) => 2 D-Alanine + Three disacharide linked murein units (pentapeptide crosslinked tetrapeptide (A2pm->D-ala) tetrapeptide corsslinked tetrapeptide (A2pm->D-ala)) (middle of chain) | extracellular space | - | WP_081415072.1 | -
Murein D,D-carboxypeptidase (murein5px4px4p) (periplasm) | H2O + Three disacharide linked murein units (pentapeptide crosslinked tetrapeptide (A2pm->D-ala) tetrapeptide corsslinked tetrapeptide (A2pm->D-ala)) (middle of chain) => D-Alanine + Three disacharide linked murein units (tetrapeptide crosslinked tetrapeptide (A2pm->D-ala) & tetrapeptide corsslinked tetrapeptide (A2pm->D-ala)) (middle of chain) | extracellular space | 3.4.16.4 | WP_028399529.1 | -
Undecaprenyl-diphosphatase (periplasm) | H2O + Undecaprenyl diphosphate => H+ + Phosphate + Undecaprenyl phosphate | extracellular space | - | WP_028400260.1 | -
Murein polymerizing transglycosylase | 2 Undecaprenyl-diphospho-N-acetylmuramoyl-(N-acetylglucosamine)-L-ala-D-glu-meso-2,6-diaminopimeloyl-D-ala-D-ala => 2 H+ + Two linked disacharide pentapeptide murein units (uncrosslinked, middle of chain) + 2 Undecaprenyl diphosphate | extracellular space | - | WP_081415072.1 | -
Murein crosslinking transpeptidase 1A:(A2pm->D-ala) (periplasm) | Two linked disacharide pentapeptide murein units (uncrosslinked, middle of chain) => D-Alanine + Two disacharide linked murein units, pentapeptide crosslinked tetrapeptide (A2pm->D-ala) (middle of chain) | extracellular space | - | WP_081415072.1 | -
Murein D,D-carboxypeptidase (murein5px4p) (periplasm) | H2O + Two disacharide linked murein units, pentapeptide crosslinked tetrapeptide (A2pm->D-ala) (middle of chain) => D-Alanine + Two disacharide linked murein units, tetrapeptide corsslinked tetrapeptide (A2pm->D-ala) (middle of chain) | extracellular space | 3.4.16.4 | WP_028399529.1 | -
Murein crosslinking transpeptidase 1B:(A2pm->A2pm) (periplasm) | Two linked disacharide pentapeptide murein units (uncrosslinked, middle of chain) => D-Alanyl-D-alanine + Two disacharide linked murein units, pentapeptide corsslinked tripeptide (A2pm->A2pm) (middle of chain) | extracellular space | - | WP_081415072.1 | -
Murein D,D-carboxypeptidase (murein5p5p) (periplasm) | H2O + Two linked disacharide pentapeptide murein units (uncrosslinked, middle of chain) => D-Alanine + Two linked disacharide pentapeptide and tetrapeptide murein units (uncrosslinked, middle of chain) | extracellular space | 3.4.16.4 | WP_028399529.1 | -
Murein D,D-carboxypeptidase (murein5p4p) (periplasm) | H2O + Two linked disacharide pentapeptide and tetrapeptide murein units (uncrosslinked, middle of chain) => D-Alanine + Two linked disacharide tetrapeptide murein units (uncrosslinked, middle of chain) | extracellular space | 3.4.16.4 | WP_028399529.1 | -
Fatty-acid-CoA thioesterase (decanoate) | Decanoyl-CoA (n-C10:0CoA) + H2O => CoA + Decanoate (n-C10:0) + H+ | cytosol | 3.1.2.2 | - | -
Fatty-acid-CoA thioesterase (octanoate) | H2O + Octanoyl-CoA (n-C8:0CoA) => CoA + H+ + Octanoate (n-C8:0) | cytosol | - | - | -
Fatty-acid-CoA ligase (dodecanoate transport via vectoral Co-A coupling) | ATP [cytosol] + CoA [cytosol] + Dodecanoate (n-C12:0) [periplasm] + H+ [periplasm] => AMP [cytosol] + Dodecanoyl-CoA (n-C12:0CoA) [cytosol] + H+ [cytosol] + Diphosphate [cytosol] | several | - | WP_028399911.1 | -
Fatty-acid-CoA ligase (tetradecanoate transport via vectoral Co-A coupling) | ATP [cytosol] + CoA [cytosol] + H+ [periplasm] + Tetradecanoate (n-C14:0) [periplasm] => AMP [cytosol] + H+ [cytosol] + Diphosphate [cytosol] + Tetradecanoyl-CoA (n-C14:0CoA) [cytosol] | several | - | WP_028399911.1 | -
Fatty-acid-CoA thioesterase (tetradecanoate) | H2O + Tetradecanoyl-CoA (n-C14:0CoA) => CoA + H+ + Tetradecanoate (n-C14:0) | cytosol | 3.1.2.2 | WP_034671060.1 | -
Fatty-acid-CoA ligase (tetradecenoate transport via vectoral Co-A coupling) | ATP [cytosol] + CoA [cytosol] + H+ [periplasm] + Tetradecenoate (n-C14:1) [periplasm] => AMP [cytosol] + H+ [cytosol] + Diphosphate [cytosol] + Tetradecenoyl-CoA (n-C14:1CoA) [cytosol] | several | - | WP_028399911.1 | -
Fatty-acid-CoA thioesterase (tetradecenoate) | H2O + Tetradecenoyl-CoA (n-C14:1CoA) => CoA + H+ + Tetradecenoate (n-C14:1) | cytosol | - | - | -
Fatty-acid-CoA ligase (hexadecanoate transport via vectoral Co-A coupling) | ATP [cytosol] + CoA [cytosol] + H+ [periplasm] + Hexadecanoate (n-C16:0) [periplasm] => AMP [cytosol] + H+ [cytosol] + Palmitoyl-CoA (n-C16:0CoA) [cytosol] + Diphosphate [cytosol] | several | - | WP_028399911.1 | -
Fatty-acid-CoA thioesterase (hexadecanoate) | H2O + Palmitoyl-CoA (n-C16:0CoA) => CoA + H+ + Hexadecanoate (n-C16:0) | cytosol | 3.1.2.22 | WP_034671060.1 | -
Fatty-acid-CoA ligase (hexadecenoate transport via vectoral Co-A coupling) | ATP [cytosol] + CoA [cytosol] + H+ [periplasm] + Hexadecenoate (n-C16:1) [periplasm] => AMP [cytosol] + H+ [cytosol] + Hexadecenoyl-CoA (n-C16:1CoA) [cytosol] + Diphosphate [cytosol] | several | - | WP_028399911.1 | -
Fatty-acid-CoA thioesterase (hexadecenoate) | H2O + Hexadecenoyl-CoA (n-C16:1CoA) => CoA + H+ + Hexadecenoate (n-C16:1) | cytosol | - | WP_034671060.1 | -
Fatty-acid-CoA ligase (octadecanoate transport via vectoral Co-A coupling) | ATP [cytosol] + CoA [cytosol] + H+ [periplasm] + Octadecanoate (n-C18:0) [periplasm] => AMP [cytosol] + H+ [cytosol] + Diphosphate [cytosol] + Stearoyl-CoA (n-C18:0CoA) [cytosol] | several | - | WP_028399911.1 | -
Fatty-acid-CoA ligase (octadecenoate transport via vectoral Co-A coupling) | ATP [cytosol] + CoA [cytosol] + H+ [periplasm] + Octadecenoate (n-C18:1) [periplasm] => AMP [cytosol] + H+ [cytosol] + Octadecenoyl-CoA (n-C18:1CoA) [cytosol] + Diphosphate [cytosol] | several | - | WP_028399911.1 | -
Fatty-acid-CoA ligase (hexanoate transport via vectoral Co-A coupling) | ATP [cytosol] + CoA [cytosol] + H+ [periplasm] + Hexanoate (n-C6:0) [periplasm] => AMP [cytosol] + H+ [cytosol] + Hexanoyl-CoA (n-C6:0CoA) [cytosol] + Diphosphate [cytosol] | several | - | WP_028399911.1 | -
Glucosamine-1-phosphate N-acetyltransferase | Acetyl-CoA + D-Glucosamine 1-phosphate => N-Acetyl-D-glucosamine 1-phosphate + CoA + H+ | cytosol | 2.3.1.157 | WP_028400973.1 | -
UDP-N-acetylglucosamine diphosphorylase | N-Acetyl-D-glucosamine 1-phosphate + H+ + UTP => Diphosphate + UDP-N-acetyl-D-glucosamine | cytosol | 2.7.7.23 | WP_028400973.1 | -
UDP-N-acetylglucosamine 1-carboxyvinyltransferase | Phosphoenolpyruvate + UDP-N-acetyl-D-glucosamine => Phosphate + UDP-N-acetyl-3-O-(1-carboxyvinyl)-D-glucosamine | cytosol | 2.5.1.7 | WP_028400637.1 or WP_028401631.1 | -
UDP-N-acetylenolpyruvoylglucosamine reductase | H+ + NADPH + UDP-N-acetyl-3-O-(1-carboxyvinyl)-D-glucosamine => NADP+ + UDP-N-acetylmuramate | cytosol | 1.3.1.98 | WP_028398918.1 | -
UDP-N-acetylmuramoyl-L-alanine synthetase | L-Alanine + ATP + UDP-N-acetylmuramate => ADP + H+ + Phosphate + UDP-N-acetylmuramoyl-L-alanine | cytosol | 6.3.2.8 | WP_028399779.1 | -
UDP-N-acetylmuramoyl-L-alanyl-D-glutamate synthetase | ATP + D-Glutamate + UDP-N-acetylmuramoyl-L-alanine => ADP + H+ + Phosphate + UDP-N-acetylmuramoyl-L-alanyl-D-glutamate | cytosol | 6.3.2.9 | WP_028398916.1 | -
UDP-N-acetylmuramoyl-L-alanyl-D-glutamyl-meso-2,6-diaminopimelate synthetase | Meso-2,6-Diaminoheptanedioate + ATP + UDP-N-acetylmuramoyl-L-alanyl-D-glutamate => ADP + H+ + Phosphate + UDP-N-acetylmuramoyl-L-alanyl-D-gamma-glutamyl-meso-2,6-diaminopimelate | cytosol | 6.3.2.13 | WP_028398914.1 | -
Alpha-D-glucose cytidylyltransferase | CTP + D-Glucose 1-phosphate + H+ <=> Diphosphate + CDP-glucose | cytosol | 2.7.7.33 | WP_028402614.1 | -
CDP glucose 4 6 dehydratase | CDP-glucose => H2O + CDP-4-dehydro-6-deoxy-D-glucose | cytosol | 4.2.1.45 | - | -
CDP 4 dehydro 6 deoxyglucose reductase | H+ + NADH + CDP-4-dehydro-6-deoxy-D-glucose => H2O + NAD+ + CDP-4-dehydro-3-6-dideoxy-D-glucose | cytosol | - | - | -
CDP abequose synthase | H+ + NADH + CDP-4-dehydro-3-6-dideoxy-D-glucose => NAD+ + CDP-abequose | cytosol | - | - | -
Glucose-1-phosphate thymidylyltransferase | DTTP + D-Glucose 1-phosphate + H+ => DTDPglucose + Diphosphate | cytosol | 2.7.7.24 | WP_028402614.1 or WP_028403423.1 | -
DTDPglucose 4,6-dehydratase | DTDPglucose => DTDP-4-dehydro-6-deoxy-D-glucose + H2O | cytosol | 4.2.1.46 | WP_028402613.1 or WP_028403421.1 | -
DTDP-4-dehydrorhamnose 3,5-epimerase | DTDP-4-dehydro-6-deoxy-D-glucose => DTDP-4-dehydro-6-deoxy-L-mannose | cytosol | 5.1.3.13 | WP_028403422.1 | -
DTDP-4-dehydrorhamnose reductase | DTDP-4-dehydro-6-deoxy-L-mannose + H+ + NADPH => DTDP-L-rhamnose + NADP+ | cytosol | 1.1.1.133 | WP_028403420.1 | -
UTP-glucose-1-phosphate uridylyltransferase (irreversible) | D-Glucose 1-phosphate + H+ + UTP => Diphosphate + UDPglucose | cytosol | 2.7.7.9 | WP_028401469.1 or WP_028402610.1 or WP_028403217.1 | -
UDPglucose 6-dehydrogenase | H2O + 2 NAD+ + UDPglucose => 3 H+ + 2 NADH + UDP-D-glucuronate | cytosol | 1.1.1.22 | WP_028401701.1 | -
Glutamine-fructose-6-phosphate transaminase | D-Fructose 6-phosphate + L-Glutamine => D-Glucosamine 6-phosphate + L-Glutamate | cytosol | 2.6.1.16 | WP_028402098.1 | -
Phosphoglucosamine mutase | D-Glucosamine 1-phosphate <=> D-Glucosamine 6-phosphate | cytosol | 5.4.2.10 | WP_028402096.1 | -
Glutamate racemase | D-Glutamate <=> L-Glutamate | cytosol | 5.1.1.3 | WP_028402972.1 | -
Murein D,D-carboxypeptidase (murein5p3p) (periplasm) | H2O + Two linked disacharide pentapeptide and tripeptide murein units (uncrosslinked, middle of chain) => D-Alanine + Two linked disacharide tetrapeptide and tripeptide murein units (uncrosslinked, middle of chain) | extracellular space | 3.4.16.4 | WP_028399529.1 | -
Myo-inositol 1-phosphatase | H2O + 1D-myo-Inositol 1-phosphate => Myo-Inositol + Phosphate | cytosol | 3.1.3.25 | WP_028398871.1 | -
O-antigen Acetyl-Transferase | Acetyl-CoA + Undecaprenyl diphosphate galactose-rhamnose-mannose-abequose => CoA + Undecaprenyl diphosphate galactose-rhamnose-mannose-abequose-acetyl | cytosol | - | - | -
Undecaprenyl-diphosphatase | H2O + Undecaprenyl diphosphate => H+ + Phosphate + Undecaprenyl phosphate | cytosol | - | WP_028399742.1 or WP_028400260.1 or WP_028400362.1 or WP_028401843.1 or WP_028403040.1 or WP_028403051.1 | -
GDP-mannose phyrophosphatase | GDP-D-mannose + H2O => GMP + 2 H+ + D-Mannose 1-phosphate | cytosol | 3.6.1.21 | - | -
Mannose-1-phosphate guanylyltransferase (GDP) | GDP + H+ + D-Mannose 1-phosphate => GDP-D-mannose + Phosphate | cytosol | 2.7.7.22 | WP_028402010.1 or WP_051317251.1 | -

Genes: WP_028399047.1, WP_028399368.1, WP_028400095.1, WP_028402200.1, WP_051317147.1, WP_081415112.1, WP_028402117.1, WP_028401403.1, WP_028402828.1, WP_034671042.1, WP_028398867.1, WP_034671060.1, WP_028399911.1, WP_028400973.1, WP_028402614.1, WP_028403423.1, WP_028401469.1, WP_028402610.1, WP_028403217.1, WP_028402098.1, WP_028402972.1, WP_028402010.1, WP_051317251.1, WP_081415072.1, WP_028399529.1, WP_028398871.1, WP_028398915.1, WP_028402096.1, WP_028403422.1, WP_028403420.1, WP_028402613.1, WP_028403421.1, WP_028398914.1, WP_028398920.1, WP_028400637.1, WP_028401631.1, WP_028399197.1, WP_051316961.1, WP_028398916.1, WP_028399779.1, WP_028398918.1, WP_028399742.1, WP_028400260.1, WP_028400362.1, WP_028401843.1, WP_028403040.1, WP_028403051.1, WP_028401701.1, WP_028399424.1, WP_028401271.1